L484_002388 targets
Morus notabilis, PlantRegMap

Method: promoter scan with the factor's binding motif, no further support

Genes with the motif in their promoter (1962):
L484_003180 L484_019253 L484_004256 L484_025863 L484_027963 L484_011567 L484_004280 L484_022221 L484_020698 L484_009840 L484_006372 L484_026774 L484_008943 L484_002063 L484_022527 L484_022693 L484_026303 L484_022364 L484_021259 L484_019861 L484_027895 L484_002302 L484_011166 L484_009501 L484_022984
L484_005836 L484_016085 L484_008882 L484_002373 L484_015892 L484_003629 L484_015555 L484_025047 L484_002376 L484_025133 L484_016797 L484_010909 L484_018574 L484_009131 L484_011990 L484_015267 L484_006696 L484_026038 L484_002600 L484_018598 L484_024624 L484_025671 L484_015817 L484_020338 L484_022870
L484_025869 L484_016638 L484_000308 L484_016238 L484_023090 L484_013980 L484_003216 L484_003015 L484_024358 L484_009700 L484_008615 L484_014638 L484_000008 L484_001820 L484_026431 L484_014249 L484_020852 L484_014971 L484_007394 L484_017218 L484_009952 L484_017480 L484_022613 L484_027440 L484_005966
L484_012537 L484_007924 L484_011122 L484_026459 L484_018516 L484_024439 L484_007193 L484_023500 L484_027718 L484_014053 L484_014775 L484_010602 L484_024604 CTD L484_002075 L484_003439 L484_022621 L484_013873 L484_007653 L484_025425 L484_028023 L484_017283 L484_025750 L484_026613 L484_007157
L484_000051 L484_005838 L484_000447 L484_004142 L484_023760 L484_021871 L484_014250 L484_001306 L484_011933 L484_005786 L484_007295 L484_027865 L484_004215 L484_013255 L484_023106 L484_001380 L484_013938 L484_015919 L484_025150 L484_016836 L484_007121 L484_002502 L484_013337 L484_021590 L484_015059
L484_000560 L484_020812 L484_023088 L484_026238 L484_011181 L484_021882 L484_003157 L484_012912 L484_019250 L484_021947 L484_002987 L484_024573 L484_014377 L484_025189 L484_001543 L484_021145 L484_021759 L484_014645 L484_007504 L484_024081 L484_027168 L484_001943 L484_020700 L484_026390 L484_016604
L484_009521 L484_002664 L484_023334 L484_024807 L484_027431 L484_010673 L484_012195 L484_002652 L484_000153 L484_026089 L484_002312 L484_014344 L484_025597 L484_024661 L484_018033 L484_024628 L484_019992 L484_011435 L484_013688 L484_022323 L484_024171 L484_009465 L484_000301 L484_007601 L484_024830
L484_022100 L484_019974 L484_015996 L484_009335 L484_018886 L484_003990 L484_020098 L484_011300 L484_024028 L484_008165 L484_007761 L484_005837 L484_003868 L484_027587 L484_002984 L484_021861 L484_025256 L484_005572 L484_018744 L484_015451 L484_006244 L484_012702 L484_018295 L484_011844 L484_023270
L484_020824 L484_004714 L484_011504 L484_021339 L484_000073 L484_022247 L484_014444 L484_020445 L484_005445 L484_025317 L484_025889 L484_014816 L484_002823 L484_012061 L484_017012 L484_001013 L484_020121 L484_000251 L484_009049 L484_027955 L484_017888 L484_018775 L484_014880 L484_013530 L484_003465
L484_026517 L484_005513 L484_002197 L484_024051 L484_020276 L484_027186 L484_006317 L484_007648 L484_022622 L484_009421 L484_005245 L484_026053 L484_003937 L484_020390 L484_000555 L484_017986 L484_025088 L484_015769 L484_015376 L484_012628 L484_009182 L484_026105 L484_014145 L484_027198 L484_013476
L484_021807 L484_021254 L484_003579 L484_002055 L484_000841 L484_018822 L484_012899 L484_024431 L484_021058 L484_011513 L484_015249 L484_022446 L484_018034 L484_006956 L484_019523 L484_024086 L484_022709 L484_017102 L484_016453 L484_012502 L484_017885 L484_020732 L484_005935 L484_018396 L484_000311
L484_017146 L484_018980 L484_020720 L484_018081 L484_003978 L484_000906 L484_004692 L484_017330 L484_017080 L484_018466 L484_025951 L484_025658 L484_021579 L484_008631 L484_010134 L484_015594 L484_015737 L484_015541 L484_008806 L484_001156 L484_003707 L484_025717 L484_001688 L484_017606 L484_013843
L484_010036 L484_020232 L484_022892 L484_013915 L484_023938 L484_017767 L484_003481 L484_015115 L484_023122 L484_019396 L484_005177 L484_001735 L484_014742 L484_009019 L484_006240 L484_021825 L484_022471 L484_026213 L484_021473 L484_024708 L484_014272 L484_024237 L484_010130 L484_027382 L484_017689
L484_005443 L484_023292 L484_028024 L484_026066 L484_020185 L484_016593 L484_012821 L484_010770 L484_011565 L484_019588 L484_005728 L484_025748 L484_000649 L484_008315 L484_026628 L484_016465 L484_007128 L484_016476 L484_016220 L484_002310 L484_020900 L484_001111 L484_002762 L484_013177 L484_021584
L484_002558 L484_009402 L484_002147 L484_016179 L484_026820 L484_016053 L484_019527 L484_026007 L484_000670 L484_017398 L484_014058 L484_008980 L484_013868 L484_015715 L484_004891 L484_011355 L484_024217 L484_003417 L484_000339 L484_017705 L484_014844 L484_005651 L484_003934 L484_003807 L484_026706
L484_019315 L484_001164 L484_025886 L484_015864 L484_016014 L484_010505 L484_024381 L484_024475 L484_005455 L484_000940 L484_022393 L484_007253 L484_013718 L484_017962 L484_004753 L484_012683 L484_024948 L484_010197 L484_013785 L484_003181 L484_018606 L484_017864 L484_008365 L484_006018 L484_004125
L484_000893 L484_009265 L484_012372 L484_010898 L484_026575 L484_022763 L484_012251 L484_027176 L484_016515 L484_001312 L484_022104 L484_000360 L484_007407 L484_014203 L484_002047 L484_006726 L484_002783 L484_015932 L484_011265 L484_002184 L484_011510 L484_019876 L484_012147 L484_016013 L484_007173
L484_003772 L484_007911 L484_009462 L484_026784 L484_001979 L484_008213 L484_018025 L484_024629 L484_009941 L484_012270 L484_014604 L484_028026 L484_001065 L484_024735 L484_022641 L484_018468 L484_011640 L484_025823 L484_000598 L484_001995 L484_018928 L484_013155 L484_023349 L484_017957 L484_003853
L484_010560 L484_024487 L484_019455 L484_003437 L484_023505 L484_023910 L484_007054 L484_016467 L484_017269 L484_025106 L484_017826 L484_015926 L484_014105 L484_024479 L484_003835 L484_002241 L484_016819 L484_027825 L484_014323 L484_021219 L484_003428 L484_013102 L484_002836 L484_012724 L484_020832
L484_008240 L484_000377 L484_017899 L484_010679 L484_019727 L484_015382 L484_027310 L484_001130 L484_020659 L484_007459 L484_005046 L484_023269 L484_025684 L484_024390 L484_004185 L484_026423 L484_011356 L484_025934 L484_011749 L484_000722 L484_004014 L484_025544 L484_023476 L484_024452 L484_007090
L484_013489 L484_007808 L484_008961 L484_025820 L484_010891 L484_013897 L484_015862 L484_011430 L484_015698 L484_014634 L484_013139 L484_007282 L484_019312 L484_027624 L484_017835 L484_007368 L484_000864 L484_024741 L484_003885 L484_025159 L484_021195 L484_020293 L484_010303 L484_013431 L484_019107
L484_005217 L484_014015 L484_009444 L484_026693 L484_017887 L484_011828 L484_011170 L484_005374 L484_014030 L484_013934 L484_027388 L484_027526 L484_021249 L484_011884 L484_013906 L484_025853 L484_014477 L484_023928 L484_018404 L484_027471 L484_016905 L484_013918 L484_025629 L484_019526 L484_009635
L484_026465 L484_007377 L484_017392 L484_026809 L484_008025 L484_008809 L484_003014 L484_011105 L484_020118 L484_020897 L484_002990 L484_007490 L484_000416 L484_007140 L484_000405 L484_004445 L484_009469 L484_007670 L484_021575 L484_008214 L484_023680 L484_002761 L484_026383 L484_009413 L484_005388
L484_008069 L484_024673 L484_012187 L484_020878 L484_014458 L484_011417 L484_006541 L484_014064 L484_004247 L484_017481 L484_007192 L484_003363 L484_017943 L484_015785 L484_017176 L484_009860 L484_013005 L484_011604 L484_021205 L484_010389 L484_017735 L484_019581 L484_010118 L484_023221 L484_000842
L484_022021 L484_007567 L484_019946 L484_001030 L484_015987 L484_016070 L484_025175 L484_012981 L484_009136 L484_015829 L484_011235 L484_021110 L484_021669 L484_007754 L484_024058 L484_012248 L484_000347 L484_014589 L484_015640 L484_004325 L484_025329 L484_023791 L484_023351 L484_023432 L484_023082
L484_013899 L484_015520 L484_014602 L484_011172 L484_006069 L484_026792 L484_009880 L484_026050 L484_015804 L484_017256 L484_021928 L484_011769 L484_004755 L484_015876 L484_020533 L484_008689 L484_002253 L484_002371 L484_018592 L484_025065 L484_026382 L484_000923 L484_020512 L484_024563 L484_005354
L484_006080 L484_009178 L484_016059 L484_016512 L484_026953 L484_018578 L484_004941 L484_010320 L484_015091 L484_019625 L484_017581 L484_010974 L484_026567 L484_023280 L484_025007 L484_027033 L484_022502 L484_022204 L484_018567 L484_005067 L484_016642 L484_017030 L484_025696 L484_000535 L484_024155
L484_025695 Ras-related L484_027065 L484_024779 L484_026978 L484_012759 L484_000459 L484_005224 L484_016504 L484_000524 L484_026836 L484_008348 L484_027635 L484_006515 L484_001702 L484_007405 L484_004585 L484_004218 L484_021551 L484_005560 L484_024908 L484_022318 L484_007494 L484_010600 L484_009576
L484_027050 L484_005292 L484_002941 L484_020693 L484_019300 L484_014061 L484_018517 L484_024945 L484_009389 L484_006081 L484_003773 L484_010288 L484_002872 L484_017357 L484_010835 L484_014943 L484_016332 L484_023141 L484_019844 L484_008865 L484_024422 L484_010482 L484_003179 L484_014519 L484_011421
L484_009490 L484_011473 L484_020886 L484_014211 L484_007564 L484_025676 L484_013894 L484_010373 L484_005256 L484_019158 L484_002338 L484_019798 L484_002079 L484_007412 L484_006749 Putative L484_021053 L484_017105 L484_018767 L484_015958 L484_023250 L484_025022 L484_016165 L484_027272 L484_005901
L484_006523 L484_003603 L484_021393 L484_007118 L484_008502 L484_018525 L484_022037 L484_010671 L484_016316 L484_021708 L484_007495 L484_026049 L484_002089 L484_010633 L484_024997 L484_017212 L484_024601 L484_026161 L484_014396 L484_008306 L484_019075 L484_007272 L484_003828 L484_007529 L484_022583
L484_010077 L484_002427 L484_000541 L484_000616 L484_004103 L484_005717 L484_016655 L484_004085 L484_000514 L484_022546 L484_023218 L484_006678 L484_027798 L484_004674 L484_000615 L484_022971 L484_012609 L484_022145 L484_023377 L484_023226 L484_025040 L484_012926 L484_022764 L484_006297 L484_018884
L484_002811 L484_015517 L484_009658 L484_008393 L484_023186 L484_007875 L484_024791 L484_007313 L484_016311 L484_019304 L484_006850 L484_019429 L484_000205 L484_025473 L484_005225 L484_004488 L484_012428 L484_005606 L484_014332 L484_001453 L484_020729 L484_015151 L484_023308 L484_009752 L484_023443
L484_011040 L484_009337 L484_018925 L484_014429 L484_003446 L484_011221 L484_010552 L484_007893 L484_021215 L484_012500 L484_018902 L484_015428 L484_009264 L484_025454 L484_026835 L484_027695 L484_012028 L484_021946 L484_007967 L484_007238 L484_004903 L484_015004 L484_011159 L484_009709 L484_015066
L484_026908 L484_016728 L484_000844 L484_005404 L484_018110 L484_015613 L484_008351 L484_024893 L484_018266 L484_027652 L484_017377 L484_022464 L484_016605 L484_005756 L484_005185 L484_015125 L484_014100 L484_001278 L484_006234 L484_023781 L484_024625 L484_003787 L484_000140 L484_011345 L484_024721
L484_001994 L484_016191 L484_013421 L484_015974 L484_017912 L484_027071 L484_010978 L484_027353 L484_004011 L484_017739 L484_000085 L484_022412 L484_023869 L484_009964 L484_003617 L484_003035 L484_023996 L484_015979 L484_000635 L484_025846 L484_019407 L484_014231 L484_010509 L484_000831 L484_010313
L484_018673 L484_025891 L484_022909 L484_011915 L484_026579 L484_022377 L484_021535 L484_025555 L484_027221 L484_021885 L484_012030 L484_017842 L484_015621 L484_027952 L484_026137 L484_016614 L484_022233 L484_004683 L484_014821 L484_012011 L484_009893 L484_005546 L484_002636 L484_025782 L484_014973
L484_010756 L484_002835 L484_019244 L484_027474 L484_017315 L484_005902 L484_011701 L484_004315 L484_022895 L484_027780 L484_027544 L484_002581 L484_004711 L484_003827 L484_017405 L484_021967 L484_010923 L484_024848 L484_007230 L484_016263 L484_015701 L484_017445 L484_002710 L484_007126 L484_001250
L484_012325 L484_009509 L484_009313 L484_013333 L484_013831 L484_013114 L484_027102 L484_012652 L484_019091 L484_022674 L484_009522 L484_007846 L484_001949 L484_019299 L484_019324 L484_017023 L484_016439 L484_011731 MLP-like L484_001309 L484_005697 L484_012461 L484_010712 L484_000259 L484_012081
L484_004869 L484_020502 L484_026850 L484_013940 L484_016028 L484_017948 L484_021751 L484_010074 L484_001280 L484_015366 L484_000754 L484_008565 L484_027101 L484_010636 L484_012402 L484_000246 L484_000465 L484_014820 L484_006052 L484_006493 L484_026026 L484_010631 L484_006559 L484_015464 L484_010852
L484_008786 L484_023526 L484_011811 L484_012346 L484_028085 L484_003550 L484_009382 L484_005528 L484_009831 L484_025144 L484_018547 L484_023924 L484_014817 L484_019102 L484_022319 L484_022185 L484_020954 L484_009291 L484_027460 L484_004082 L484_026578 L484_017877 L484_024815 L484_027564 L484_010072
L484_004313 L484_008091 L484_022003 L484_005133 Mitochondrial L484_023392 L484_003700 L484_002005 L484_002531 L484_024432 L484_026690 L484_009511 L484_023709 L484_021975 L484_003626 L484_001296 L484_022769 L484_019196 L484_010065 L484_011032 L484_026777 L484_015925 L484_023050 L484_024257 L484_010724
L484_025663 L484_000738 L484_011322 L484_027618 L484_024079 L484_022197 L484_016701 L484_002683 L484_009185 L484_004151 L484_006318 L484_027281 L484_026451 L484_002723 L484_013094 L484_026707 L484_020532 L484_003526 L484_009732 L484_027147 L484_007527 L484_003994 L484_025174 L484_023714 L484_008259
L484_026887 L484_011035 L484_007284 L484_012590 L484_008368 L484_008645 L484_015373 L484_001298 L484_010551 L484_004368 L484_016454 L484_005211 L484_013900 L484_008753 L484_025393 L484_006448 L484_018381 L484_021570 L484_026699 L484_010296 L484_012150 L484_022228 L484_027284 L484_017605 L484_016173
L484_021111 L484_022689 L484_005732 L484_010589 L484_001859 L484_026437 L484_008100 L484_024145 L484_005099 L484_018765 L484_009315 L484_023703 L484_020649 L484_020438 L484_027749 L484_025852 L484_005832 L484_005191 L484_024469 L484_018738 L484_012419 L484_008463 L484_004544 L484_010804 L484_018921
L484_018101 L484_007206 L484_012134 L484_016017 L484_003621 L484_011167 L484_014269 L484_015826 L484_019649 L484_004937 L484_027477 L484_001659 L484_001436 L484_023868 L484_004462 L484_024903 L484_015993 L484_002145 L484_006431 L484_001744 L484_020544 L484_010610 L484_010483 L484_011005 L484_006353
L484_002779 L484_018724 L484_018277 L484_021025 L484_002367 L484_021730 L484_017561 L484_023522 L484_027223 L484_027350 L484_011466 L484_019894 L484_006341 L484_000409 L484_016871 L484_007873 L484_018480 L484_020807 L484_007857 L484_019351 L484_026054 L484_019574 L484_011606 L484_013493 L484_022144
L484_001076 L484_023929 L484_006502 L484_020431 L484_005105 L484_010092 L484_006458 E3 L484_002301 L484_005134 L484_009188 L484_004583 L484_008317 L484_011748 L484_027097 L484_012365 L484_024938 L484_020789 L484_017355 L484_003031 L484_027086 L484_003087 L484_012382 L484_016455 L484_014049
L484_013705 L484_013879 L484_003380 L484_000146 L484_000091 L484_027463 L484_012379 L484_006198 L484_009868 L484_013481 L484_016820 L484_005186 L484_001479 L484_013586 L484_016525 L484_016609 L484_015700 L484_024326 L484_025121 L484_001444 L484_017135 L484_017841 L484_018019 L484_012538 L484_015157
L484_006449 L484_014516 L484_001468 L484_007894 L484_021966 L484_009430 L484_010011 L484_024271 L484_023120 L484_009027 L484_024213 L484_019768 L484_022406 L484_014647 L484_007571 L484_011427 L484_003073 L484_017928 L484_022645 L484_023483 L484_003484 L484_004221 L484_000551 L484_000021 L484_026609
L484_022678 L484_024194 L484_005991 L484_020999 L484_021434 L484_018174 L484_007509 L484_006636 L484_001812 L484_001071 L484_003834 L484_022519 L484_001658 L484_003688 L484_004384 L484_019227 L484_018585 L484_000523 L484_021531 L484_005410 L484_022472 L484_013232 L484_026712 L484_008627 L484_021641
L484_002043 L484_024163 L484_027974 L484_019641 L484_015839 L484_026722 L484_010618 L484_011859 L484_004933 L484_027017 L484_020314 L484_018340 L484_004901 L484_004326 L484_023412 L484_027667 L484_003943 L484_016423 L484_020600 L484_026060 L484_016601 L484_012214 L484_003589 L484_019543 L484_009350
L484_019245 L484_019676 L484_000987 L484_011012 L484_024302 L484_000178 L484_018037 L484_006635 L484_015179 L484_020410 L484_003305 L484_012875 L484_014898 L484_027790 L484_017763 L484_005180 L484_020813 L484_010789 L484_012636 L484_019869 L484_013668 L484_011176 L484_024480 L484_021368 L484_022295
L484_012411 L484_003753 L484_004716 L484_012071 L484_016872 L484_002828 L484_026094 L484_000349 L484_002471 L484_002593 L484_016006 L484_016437 L484_018958 L484_005121 L484_023248 L484_004411 L484_014517 L484_026891 L484_017422 L484_022439 L484_006888 L484_005137 L484_005856 L484_005051 L484_027519
L484_025452 L484_012131 L484_026183 L484_016477 L484_027812 L484_019705 L484_018413 L484_014741 L484_011096 L484_023634 L484_009170 L484_027648 L484_004885 L484_011687 L484_011752 L484_027237 L484_026858 L484_021384 L484_007769 L484_014207 L484_005720 L484_021632 L484_025283 L484_000397 L484_008127
L484_007882 L484_009054 L484_027450 L484_023081 L484_004086 L484_023206 L484_019907 L484_027091 L484_025292 L484_011368 L484_023271 L484_007708 L484_021589 L484_010616 L484_007029 L484_022668 L484_003396 L484_008811 L484_002771 L484_000181 L484_000096 L484_023866 L484_002187 L484_027075 L484_027670
L484_009888 L484_026626 L484_021988 L484_015559 L484_004219 L484_005218 L484_001752 L484_007987 L484_005686 L484_011266 L484_023003 L484_000642 L484_019047 L484_026318 L484_009280 L484_015669 L484_022398 L484_012529 L484_004737 L484_027043 L484_005136 L484_026737 L484_000304 L484_026017 L484_006584
L484_023603 L484_016505 L484_025650 L484_011530 L484_024642 L484_000076 L484_023545 L484_010253 L484_011564 L484_000510 L484_021068 L484_004278 L484_006349 L484_016194 L484_019517 L484_001144 L484_026802 L484_004881 L484_016463 L484_021968 L484_020142 L484_027502 L484_002569 L484_014792 L484_025685
L484_018518 L484_004409 L484_022248 L484_001524 L484_014380 L484_012446 L484_017009 L484_014135 L484_008720 L484_010223 L484_015489 L484_026710 L484_016856 L484_024856 L484_020263 L484_025534 L484_008028 L484_014591 L484_026392 L484_025004 L484_027125 L484_022809 L484_015224 L484_017101 L484_024020
L484_021525 L484_023591 L484_015435 L484_000971 L484_014982 L484_017721 L484_011695 L484_026116 L484_017353 L484_002504 L484_007221 L484_003648 L484_002363 L484_021142 L484_019988 L484_026787 L484_024080 L484_009827 L484_018491 L484_008437 L484_004747 L484_019956 L484_009480 L484_005744 L484_000362
L484_024983 L484_000199 L484_002793 L484_003848 L484_024632 L484_011981 L484_004371 L484_003675 L484_003299 L484_022784 L484_021400 L484_006645 L484_027702 L484_026295 L484_014865 L484_007717 L484_013262 L484_026419 L484_023786 L484_008654 L484_021284 L484_014126 L484_022860 L484_017762 L484_022282
L484_027465 L484_003725 L484_026201 L484_014963 L484_025973 L484_025482 L484_001587 L484_007812 L484_020469 L484_016388 L484_002239 L484_022163 L484_025730 L484_017983 L484_017810 L484_005603 L484_022972 L484_017833 L484_017122 L484_002993 L484_001868 L484_025225 L484_008528 L484_010730 L484_018653
L484_009202 L484_003515 L484_015662 L484_017518 L484_003483 L484_018458 L484_015748 L484_011570 L484_004489 L484_026274 L484_020465 L484_017286 L484_016958 L484_001434 L484_024734 L484_023712 L484_004650 L484_000589 L484_019373 L484_017081 L484_010793 L484_026516 L484_018343 L484_016394 L484_013276
L484_000485 L484_001569 L484_003194 L484_019389 L484_014768 L484_004437 L484_013137 L484_016612 L484_000143 L484_000812 L484_015702 L484_018280 L484_025019 L484_008355 L484_016952 L484_002227 L484_020066 L484_024709 L484_024097 L484_011523 L484_001811 L484_024746 L484_010979 L484_026334 L484_027115
L484_005178 L484_000943 L484_008408 L484_002188 L484_021428 L484_009306 L484_022817 L484_012291 L484_000876 L484_003028 L484_010285 L484_004927 L484_012687 L484_020009 L484_004175 L484_012229 L484_010466 L484_002694 L484_014554 L484_008413 L484_012903 L484_025289 L484_005804 L484_011317 L484_004323
L484_004527 L484_002057 L484_010240 L484_016344 L484_019770 L484_018450 L484_027301 L484_014339 L484_026010 L484_012838 L484_003625 L484_003451 L484_005259 L484_021178 L484_022268 L484_022098 L484_017504 L484_018852 L484_012772 L484_019608 L484_003744 L484_006930 L484_019972 L484_003354 L484_023988
L484_017110 L484_005353 L484_020721 L484_008339 L484_022700 L484_004608 L484_015828 L484_010877 L484_015697 L484_027093 L484_002559 L484_007770 L484_026126 L484_018621 L484_004172 L484_004355 L484_007840 L484_002407 L484_021280 L484_006146 L484_003402 L484_024122 L484_022029 L484_002348 L484_006611
L484_022324 L484_000830 L484_011735 L484_023548 L484_016579 Receptor-like L484_001452 L484_027151 L484_001338 L484_012450 L484_027044 L484_013362 L484_013853 L484_021348 L484_015611 L484_002299 L484_021817 L484_005255 L484_026117 L484_017327 L484_019808 L484_005739 L484_026740 L484_012015 L484_004388
L484_027414 L484_016425 L484_010139 L484_015243 L484_001435 L484_018966 L484_023915 L484_011901 L484_008678 L484_006885 L484_006604 L484_013466 L484_000749 L484_025899 L484_012329 L484_024905 L484_010703 L484_017815 L484_026734 L484_022750 L484_002465 L484_001277 L484_010732 L484_005300 L484_016193
L484_006096 L484_011895 L484_021399 L484_001490 L484_008758 L484_012333 L484_024044 L484_020346 L484_013508 L484_018863 L484_027303 L484_006300 L484_002642 L484_005339 L484_018088 L484_012460 L484_002824 L484_015497 L484_001588 L484_000918 L484_015966 L484_008817 L484_014680 L484_016995 L484_014528
L484_024677 L484_005914 L484_014149 L484_013565 L484_007034 L484_022073 L484_017064 L484_000581 L484_027764 L484_016078 L484_009075 Retrovirus-related L484_009151 L484_004149 L484_002004 L484_020997 L484_016210 L484_023058 L484_004013 L484_021306 L484_016733 L484_004800 L484_025287 L484_000572 L484_025030
L484_010954 L484_019807 L484_012987 L484_002430 L484_000093 L484_013418 L484_025624 L484_002050 L484_023965 L484_015840 L484_024424 L484_000168 L484_022004 L484_027006 L484_027958 L484_023578 L484_006121 L484_003222 L484_009358 L484_017022 L484_008832 L484_008544 L484_026409 L484_027077 L484_002815
L484_019977 L484_025836 L484_017121 L484_020745 L484_021401 L484_004205 L484_019073 L484_005449 L484_016090 L484_016554 L484_004644 L484_003085 L484_026321 L484_008646 L484_012682 L484_013768 L484_000250 L484_009516 L484_020453 L484_013543 L484_021069 L484_000417 L484_003167 L484_002550 L484_007528
L484_002008 L484_016720 L484_025562 L484_017204 L484_008467 L484_027302 L484_014524 L484_019994 L484_012699 L484_009246 L484_027520 L484_026763 L484_007073 L484_011149 L484_012371 L484_013391 L484_011003 L484_004984 L484_005478 L484_002108 L484_017162 L484_008575 L484_027727 L484_003842 L484_008848
L484_013467 L484_013578 L484_018503 L484_011343 L484_008269 L484_007383 L484_009336 L484_017351 L484_001389 L484_024143 L484_021257 L484_021496 L484_013871 L484_024678 L484_027112 L484_017517 L484_002713 L484_020129 L484_026741 L484_022799 L484_020301 L484_003434 L484_009006 L484_003429 L484_004359
L484_020642 L484_024423 L484_005871 L484_009847 L484_022122 L484_011667 L484_001487 L484_012326 L484_013924 L484_008931 L484_001669 L484_027393 L484_019132 L484_002507 L484_019802 L484_008947 L484_003540 L484_018096 L484_007335 L484_023279 L484_007874 L484_013211 L484_027139 L484_012822 L484_020252
L484_009795 L484_023753 L484_005215 L484_005777 L484_018393 L484_011198 L484_012311 L484_024166 L484_001294 L484_017001 L484_013626 L484_027751 L484_016854 L484_000888 L484_001980 L484_025623 L484_015256 L484_018862 L484_003175 L484_013464 L484_000321 L484_027224 L484_008504 L484_016527 L484_016001
L484_006375 L484_000044 L484_013348 L484_003007 L484_000057 L484_001459 L484_011503 L484_012032 L484_025304 L484_013666 L484_023923 L484_012359 L484_002258 L484_000937 L484_015424 L484_002377 L484_027041 L484_016008 L484_009897 L484_026036 L484_015868 L484_016381 L484_003741 L484_018409 L484_019144
L484_012188 L484_010734 L484_001646 L484_011957 L484_023837 L484_008177 L484_000692 L484_000023 L484_012463 L484_026911 L484_007437 L484_020155
